L-serine biosynthesis in Solimonas fluminis

Class: Amino-acid biosynthesis. Proteins placed by automatic annotation (unreviewed entries).

Sub-pathway: L-serine from 3-phospho-D-glycerate
Step 1 of 3: phosphoglycerate dehydrogenase (EC 1.1.1.95); 2-oxoglutarate reductase (EC 1.1.1.399). Genes: C3942_21090 (A0A2S5TA87)
  (2R)-3-phosphoglycerate + NAD(+) = 3-phosphooxypyruvate + NADH + H(+) [RHEA:12641]
  (R)-2-hydroxyglutarate + NAD(+) = 2-oxoglutarate + NADH + H(+) [RHEA:49612]
Step 2 of 3: phosphoserine transaminase (EC 2.6.1.52). Genes: serC (C3942_21085, A0A2S5TA88)
  O-phospho-L-serine + 2-oxoglutarate = 3-phosphooxypyruvate + L-glutamate [RHEA:14329]
  4-(phosphooxy)-L-threonine + 2-oxoglutarate = (R)-3-hydroxy-2-oxo-4-phosphooxybutanoate + L-glutamate [RHEA:16573]
